MapMan bin: Protein biosynthesis > ribosome biogenesis > rRNA biosynthesis > ITS2 rRNA removal > polynucleotide kinase (GRC3)
Species: Phyllostachys edulis
Database: MapMan bin assignment (PLAZA 5.0)
Identifier: 17.1.1.9.2
Parent bin: Protein biosynthesis > ribosome biogenesis > rRNA biosynthesis > ITS2 rRNA removal

Genes assigned to this bin (3):
- PH02Gene06265
- PH02Gene19043
- PH02Gene24887
